Organism: Xylanimonas protaetiae. Proteins placed by automatic annotation (unreviewed entries).

Member: pyridoxal 5'-phosphate synthase (glutamine hydrolyzing) (EC 4.3.3.6). Genes: pdxS (ET471_14715, A0A4P6F6R5)
  aldehydo-D-ribose 5-phosphate + D-glyceraldehyde 3-phosphate + L-glutamine = pyridoxal 5'-phosphate + L-glutamate + phosphate + 3 H2O + H(+) [RHEA:31507]
Member: pyridoxal 5'-phosphate synthase (glutamine hydrolyzing) (EC 4.3.3.6); glutaminase (EC 3.5.1.2). Genes: pdxT (ET471_14705, A0A4P6F678)
  aldehydo-D-ribose 5-phosphate + D-glyceraldehyde 3-phosphate + L-glutamine = pyridoxal 5'-phosphate + L-glutamate + phosphate + 3 H2O + H(+) [RHEA:31507]
  L-glutamine + H2O = L-glutamate + NH4(+) [RHEA:15889]

Pathway: pyridoxal 5'-phosphate biosynthesis (cofactor biosynthesis) in Xylanimonas protaetiae.
